Pathway: Polyketide sugar unit biosynthesis - Nocardia huaxiensis
KEGG pathway nhu00523
Organism: Nocardia huaxiensis (Prokaryotes > Bacteria > Actinomycetota > Nocardia)
Projected from a reference pathway through KEGG orthologs, so not all of it need apply to this organism.
Class: Metabolism > Metabolism of terpenoids and polyketides

## dTDP-L-Rha biosynthesis, Glc-1P => dTDP-L-Rha (module M00793, complete in this genome)
(1) D-Glucose 1-phosphate => dTDP-glucose. dTTP + D-Glucose 1-phosphate <=> Diphosphate + dTDP-glucose (R02328, EC 2.7.7.24). Catalysed by glucose-1-phosphate thymidylyltransferase: rfbA (H0264_02125).
(2) dTDP-glucose => dTDP-4-oxo-6-deoxy-D-glucose. dTDP-glucose <=> dTDP-4-oxo-6-deoxy-D-glucose + H2O (R06513, EC 4.2.1.46). Catalysed by dTDP-glucose 4,6-dehydratase: rfbB (H0264_02140).
(3) dTDP-4-oxo-6-deoxy-D-glucose <=> dTDP-4-dehydro-beta-L-rhamnose (R06514, EC 5.1.3.13). Catalysed by dTDP-4-dehydrorhamnose 3,5-epimerase: H0264_02120, H0264_19770.
(4) dTDP-4-dehydro-beta-L-rhamnose => dTDP-L-rhamnose. dTDP-L-rhamnose + NADP+ <=> dTDP-4-dehydro-beta-L-rhamnose + NADPH + H+ (R02777, EC 1.1.1.133). Catalysed by dTDP-4-dehydrorhamnose reductase: rfbD (H0264_12195).

## Further reactions
- dTDP-6-deoxy-beta-L-talose <=> dTDP-L-rhamnose (R10279, EC 5.1.3.25). Catalysed by dTDP-L-rhamnose 4-epimerase: H0264_06220, H0264_17960.

## Modules complete in this genome
- dTDP-L-Rha biosynthesis, Glc-1P => dTDP-L-Rha (M00793)
